Pathway: Oxidative phosphorylation - Agrilutibacter terrestris
KEGG pathway lsx00190
Organism: Agrilutibacter terrestris (Prokaryotes > Bacteria > other Gammaproteobacteria > Agrilutibacter)
Derived from the reference map by orthology, which does not show that the pathway is active here.
Class: Metabolism > Energy metabolism

Reactions:
  Succinate + Quinone => Fumarate + Hydroquinone. Quinone + Succinate <=> Hydroquinone + Fumarate (R02164, EC 1.3.5.1). Catalysed by succinate dehydrogenase flavoprotein subunit: H8B22_01420; succinate dehydrogenase iron-sulfur subunit: H8B22_01415; succinate dehydrogenase cytochrome b subunit: sdhC (H8B22_01430); succinate dehydrogenase membrane anchor subunit: sdhD (H8B22_01425).
  Ubiquinone + NADH + H+ => Ubiquinol + NAD+. Ubiquinone + NADH + H+ + 4 H+ <=> Ubiquinol + NAD+ + 4 H+ (R11945, EC 7.1.1.2). Catalysed by NADH-quinone oxidoreductase subunit A: H8B22_13035; NADH-quinone oxidoreductase subunit B: H8B22_13040; NADH-quinone oxidoreductase subunit C: H8B22_13045; NADH-quinone oxidoreductase subunit D: H8B22_13050; NADH-quinone oxidoreductase subunit E: nuoE (H8B22_13055); NADH-quinone oxidoreductase subunit F: nuoF (H8B22_13060); NADH-quinone oxidoreductase subunit G: nuoG (H8B22_13065); NADH-quinone oxidoreductase subunit H: nuoH (H8B22_13070); NADH-quinone oxidoreductase subunit I: nuoI (H8B22_13075); NADH-quinone oxidoreductase subunit J: H8B22_13080; NADH-quinone oxidoreductase subunit K: nuoK (H8B22_13085); NADH-quinone oxidoreductase subunit L: nuoL (H8B22_13090); NADH-quinone oxidoreductase subunit M: H8B22_13095; NADH-quinone oxidoreductase subunit N: nuoN (H8B22_13100).

Other genes on the map:
  cydB (H8B22_00095): cytochrome d ubiquinol oxidase subunit II [K00426; EC 7.1.1.7]
  H8B22_00100: cytochrome ubiquinol oxidase subunit I [K00425; EC 7.1.1.7]
  ppk1 (H8B22_02150): polyphosphate kinase 1 [K00937; EC 2.7.4.1]
  H8B22_02370: cytochrome c1 [K00413]
  H8B22_02375: cytochrome bc complex cytochrome b subunit [K00412]
  petA (H8B22_02380): ubiquinol-cytochrome c reductase iron-sulfur subunit [K00411; EC 7.1.1.8]
  ppa (H8B22_04775): inorganic diphosphatase [K01507; EC 3.6.1.1]
  H8B22_05395: F0F1 ATP synthase subunit epsilon [K02114]
  atpD (H8B22_05400): F0F1 ATP synthase subunit beta [K02112; EC 7.1.2.2, 7.2.2.1]
  atpG (H8B22_05405): F0F1 ATP synthase subunit gamma [K02115]
  atpA (H8B22_05410): F0F1 ATP synthase subunit alpha [K02111; EC 7.1.2.2, 7.2.2.1]
  H8B22_05415: F0F1 ATP synthase subunit delta [K02113]
  H8B22_05420: F0F1 ATP synthase subunit B [K02109]
  atpE (H8B22_05425): F0F1 ATP synthase subunit C [K02110]
  atpB (H8B22_05430): F0F1 ATP synthase subunit A [K02108]
  H8B22_06330: protoheme IX farnesyltransferase [K02257; EC 2.5.1.141]
  H8B22_06335: COX15/CtaA family protein [K02259; EC 1.17.99.9]
  H8B22_06355: cytochrome c oxidase subunit 3 [K02276; EC 7.1.1.9]
  H8B22_06360: cytochrome c oxidase assembly protein [K02258]
  ctaD (H8B22_06370): cytochrome c oxidase subunit I [K02274; EC 7.1.1.9]
  coxB (H8B22_06375): cytochrome c oxidase subunit II [K02275; EC 7.1.1.9]
  H8B22_08735: NAD(P)/FAD-dependent oxidoreductase [K03885; EC 1.6.5.9]
  ppk2 (H8B22_10260): polyphosphate kinase 2 [K22468; EC 2.7.4.34]
  ccoP (H8B22_13195): cytochrome-c oxidase, cbb3-type subunit III [K00406]
  H8B22_13200: cbb3-type cytochrome c oxidase subunit 3 [K00407]
  ccoO (H8B22_13205): cytochrome-c oxidase, cbb3-type subunit II [K00405]
  ccoN (H8B22_13210): cytochrome-c oxidase, cbb3-type subunit I [K00404; EC 7.1.1.9]

Compounds on the reference map, across all species:
H2O; ATP; NAD+; NADH; Oxygen; ADP; Orthophosphate; Diphosphate; Succinate; H+; Fumarate; Triphosphate

Modules complete in this genome:
  Cytochrome c oxidase, cbb3-type (M00156)
  NADH:quinone oxidoreductase, prokaryotes (M00144)
  Succinate dehydrogenase, prokaryotes (M00149)
  Cytochrome bc1 complex respiratory unit (M00151)
  Cytochrome c oxidase, prokaryotes (M00155)
  F-type ATPase, prokaryotes and chloroplasts (M00157)
